3-deoxy-D-manno-octulosonate biosynthesis in Aestuariispira insulae

Class: Carbohydrate biosynthesis. Proteins placed by automatic annotation (unreviewed entries).

Sub-pathway: 3-deoxy-D-manno-octulosonate from D-ribulose 5-phosphate
Step 2 of 3: 3-deoxy-8-phosphooctulonate synthase (EC 2.5.1.55). Genes: kdsA (DFP90_10153, A0A3D9HV70)
  D-arabinose 5-phosphate + phosphoenolpyruvate + H2O = 3-deoxy-alpha-D-manno-2-octulosonate-8-phosphate + phosphate [RHEA:14053]
